Pathway: Propanoate metabolism - Lethenteron reissneri (Far Eastern brook lamprey)
KEGG pathway lrj00640
Organism: Lethenteron reissneri (Far Eastern brook lamprey) (Eukaryotes > Animals > other Vertebrates > Jawless fishes)
Derived from the reference map by orthology, which does not show that the pathway is active here.
Class: Metabolism > Carbohydrate metabolism

## Malonate semialdehyde pathway, propanoyl-CoA => acetyl-CoA (module M00013, partly present)
(1) Propanoyl-CoA <=> Propenoyl-CoA. Electron-transferring flavoprotein + Propanoyl-CoA <=> Reduced electron-transferring flavoprotein + Propenoyl-CoA (R04432, EC 1.3.8.1). Catalysed by butyryl-CoA dehydrogenase: ACADS (133348516). Alternatively: Propanoyl-CoA + Oxygen <=> Propenoyl-CoA + Hydrogen peroxide (R12356, EC 1.3.3.6). Catalysed by acyl-CoA oxidase: 133343348, ACOX1 (133358674).
(2) Propenoyl-CoA <=> 3-Hydroxypropionyl-CoA. 3-Hydroxypropionyl-CoA <=> Propenoyl-CoA + H2O (R03045, EC 4.2.1.17). Catalysed by enoyl-CoA hydratase: ECHS1 (133351811); enoyl-CoA hydratase / long-chain 3-hydroxyacyl-CoA dehydrogenase: HADHA (133353194).
(3) 3-Hydroxypropionyl-CoA => 3-Hydroxypropanoate. 3-Hydroxypropanoate + CoA <=> 3-Hydroxypropionyl-CoA + H2O (R03158, EC 3.1.2.4). Catalysed by 3-hydroxyisobutyryl-CoA hydrolase: HIBCH (133356992).
(4) 3-Hydroxypropanoate <=> 3-Oxopropanoate. Reaction R01608. No gene is listed for this step.
(5) 3-Oxopropanoate => Acetyl-CoA. 3-Oxopropanoate + CoA + NAD+ <=> Acetyl-CoA + CO2 + NADH + H+ (R00705, EC 1.2.1.18, 1.2.1.27). Catalysed by malonate-semialdehyde dehydrogenase (acetylating) / methylmalonate-semialdehyde dehydrogenase: ALDH6A1 (133362540). Alternatively: 3-Oxopropanoate + CoA + NADP+ <=> Acetyl-CoA + CO2 + NADPH + H+ (R00706, EC 1.2.1.18). Catalysed by malonate-semialdehyde dehydrogenase (acetylating) / methylmalonate-semialdehyde dehydrogenase: ALDH6A1.

## Further reactions
  Propanoyl-CoA => (S)-Methylmalonyl-CoA. ATP + Propanoyl-CoA + HCO3- <=> ADP + Orthophosphate + (S)-Methylmalonyl-CoA (R01859, EC 6.4.1.3). Catalysed by propionyl-CoA carboxylase alpha subunit: PCCA (133340622).
  (S)-Methylmalonyl-CoA <=> (R)-Methylmalonyl-CoA. (R)-Methylmalonyl-CoA <=> (S)-Methylmalonyl-CoA (R02765, EC 5.1.99.1). Catalysed by methylmalonyl-CoA/ethylmalonyl-CoA epimerase: 133360281, 133360282.
  Propanoyl-CoA <=> Propionyladenylate. Propionyladenylate + CoA <=> AMP + Propanoyl-CoA (R00926, EC 6.2.1.1, 6.2.1.17). Catalysed by acetyl-CoA synthetase: ACSS1 (133339035), 133340838, 133353299; propionyl-CoA synthetase: ACSS3 (133350333).
  Propionyladenylate <=> Propanoate. ATP + Propanoate <=> Diphosphate + Propionyladenylate (R01354, EC 6.2.1.1, 6.2.1.17). Catalysed by acetyl-CoA synthetase: ACSS1, 133340838, 133353299; propionyl-CoA synthetase: ACSS3.
  Thiamin diphosphate + 2-Oxobutanoate => 2-(alpha-Hydroxypropyl)thiamine diphosphate. 2-Oxobutanoate + Thiamin diphosphate <=> 2-(alpha-Hydroxypropyl)thiamine diphosphate + CO2 (R10996, EC 1.2.4.4). Catalysed by 2-oxoisovalerate dehydrogenase E1 component subunit alpha: BCKDHA (133362661); 2-oxoisovalerate dehydrogenase E1 component subunit beta: BCKDHB (133354367).
  2-(alpha-Hydroxypropyl)thiamine diphosphate + Enzyme N6-(lipoyl)lysine <=> Enzyme N6-(S-propyldihydrolipoyl)lysine + Thiamin diphosphate (R10997, EC 1.2.4.4). Catalysed by 2-oxoisovalerate dehydrogenase E1 component subunit alpha: BCKDHA; 2-oxoisovalerate dehydrogenase E1 component subunit beta: BCKDHB.
  Enzyme N6-(dihydrolipoyl)lysine => Enzyme N6-(lipoyl)lysine. Enzyme N6-(dihydrolipoyl)lysine + NAD+ <=> Enzyme N6-(lipoyl)lysine + NADH + H+ (R07618, EC 1.8.1.4). Catalysed by dihydrolipoyl dehydrogenase: DLD (133351773).
  beta-Alanine <=> 3-Oxopropanoate. beta-Alanine + 2-Oxoglutarate <=> 3-Oxopropanoate + L-Glutamate (R00908, EC 2.6.1.19). Catalysed by 4-aminobutyrate aminotransferase / (S)-3-amino-2-methylpropionate transaminase: ABAT (133353595).
  Acetyl-CoA => Malonyl-CoA. ATP + Acetyl-CoA + HCO3- <=> ADP + Orthophosphate + Malonyl-CoA (R00742, EC 6.4.1.2). Catalysed by acetyl-CoA carboxylase / biotin carboxylase 1: 133348511, ACACA (133348916).
  Malonyl-CoA => Acetyl-CoA. Malonyl-CoA <=> Acetyl-CoA + CO2 (R00233, EC 4.1.1.9). Catalysed by malonyl-CoA decarboxylase: MLYCD (133358035).
  (S)-Methylmalonyl-CoA => Propanoyl-CoA. (S)-Methylmalonyl-CoA <=> Propanoyl-CoA + CO2 (R00923, EC 4.1.1.-). Catalysed by ethylmalonyl-CoA/methylmalonyl-CoA decarboxylase: ECHDC1 (133353012).
  (S)-Methylmalonate semialdehyde => Propanoyl-CoA. (S)-Methylmalonate semialdehyde + CoA + NAD+ <=> Propanoyl-CoA + CO2 + NADH + H+ (R00935, EC 1.2.1.27). Catalysed by malonate-semialdehyde dehydrogenase (acetylating) / methylmalonate-semialdehyde dehydrogenase: ALDH6A1.
  Succinate <=> Succinyl-CoA. GTP + Succinate + CoA <=> GDP + Orthophosphate + Succinyl-CoA (R00432, EC 6.2.1.4). Catalysed by succinyl-CoA synthetase alpha subunit: SUCLG1 (133343476); succinyl-CoA synthetase beta subunit: SUCLG2 (133355398), 133357269, SUCLA2 (133357270).
  2-Hydroxybutanoic acid <=> 2-Oxobutanoate. 2-Hydroxybutanoic acid + NAD+ <=> 2-Oxobutanoate + NADH + H+ (R01000, EC 1.1.1.27). Catalysed by L-lactate dehydrogenase: 133350316, 133359874.
